One subsystem of Path2Models BMID000000142080, a genome-scale metabolic model of Borrelia crocidurae (strain Achema): 9 reactions and 7 genes.
The model assigns no subsystems; reactions are grouped by the KEGG pathway of their KEGG reaction, so a group may be only a fragment of its pathway. Arrows are two-way because the pipeline did not curate directions.

- D-fructofuranose 1,6-bisphosphate(4-) <=> D-glyceraldehyde 3-phosphate + glycerone phosphate in the intracellular. D-fructose-1,6-bisphosphate D-glyceraldehyde-3-phosphate-lyase (glycerone-phosphate-forming) (EC 4.1.2.13), encoded by Q7M_450.
- H(+) + D-fructofuranose 1,6-bisphosphate(4-) + ADP <=> ATP + beta-D-fructofuranose 6-phosphate(2-) in the intracellular. ATP:D-fructose-6-phosphate 1-phosphotransferase (EC 2.7.1.11), encoded by Q7M_738.
- H2O + D-fructofuranose 1,6-bisphosphate(4-) <=> beta-D-fructofuranose 6-phosphate(2-) + phosphate in the intracellular. D-Fructose-1,6-bisphosphate 1-phosphohydrolase (EC 3.1.3.11), encoded by Q7M_738.
- H(+) + AMP + D-fructofuranose 1,6-bisphosphate(4-) <=> ADP + beta-D-fructofuranose 6-phosphate(2-) in the intracellular. ADP:D-fructose-6-phosphate 1-phosphotransferase (EC 2.7.1.146), encoded by Q7M_738.
- H(+) + AMP + 5-phosphoribosyl diphosphate <=> ATP + D-ribose 5-phosphate in the intracellular. ATP:D-ribose-5-phosphate diphosphotransferase (EC 2.7.6.1), encoded by Q7M_550.
- D-ribulose 5-phosphate(2-) <=> D-ribose 5-phosphate in the intracellular. D-ribose-5-phosphate aldose-ketose-isomerase (EC 5.3.1.20, 5.3.1.6), encoded by Q7M_666.
- CO(2) + D-ribulose 5-phosphate(2-) + NADPH <=> 6-phosphonatooxy-D-gluconate + NADP(+) in the intracellular. 6-phospho-D-gluconate:NADP+ 2-oxidoreductase (decarboxylating) (EC 1.1.1.-, 1.1.1.44), encoded by Q7M_569.
- H2O + 6-O-phosphono-D-glucono-1,5-lactone <=> H(+) + 6-phosphonatooxy-D-gluconate in the intracellular. 6-Phospho-D-glucono-1,5-lactone lactonohydrolase (EC 3.1.1.31), encoded by Q7M_223.
- H(+) + 6-O-phosphono-D-glucono-1,5-lactone + NADPH <=> NADP(+) + beta-D-glucose 6-phosphate(2-) in the intracellular. D-glucose-6-phosphate:NADP+ 1-oxidoreductase (EC 1.1.1.49), encoded by Q7M_645.

Subsystem: Pentose phosphate pathway